One subsystem of Chlorella Ohadii GEM (fayazsoleymani/c_ohadii_GEM), a genome-scale metabolic model of Chlorella ohadii: 5 reactions and 2 genes.
The model file names no subsystems; reactions are grouped by the subsystem or pathway that their identifiers have in BiGG, VMH, KEGG or MetaCyc, so a group may be only a fragment of its pathway.

reaction | equation | compartment | EC | gene rule | PMID
RXN-11784 | cadaverine [cytoplasm] + oxygen [cytoplasm] + H2O [cytoplasm] -> pmet_RXN-11784 [0] | several | 1.4.3.21 | KAI7844182.1 or KAI7844054.1 | -
Amine:oxygen oxidoreductase (deaminating) (copper-containing) | 9.32297e-05 prot_KAI7844054.1 + pmet_R04027 -> | 0 | - | - | -
Amine:oxygen oxidoreductase (deaminating) (copper-containing) | 2.75099e-05 prot_KAI7844182.1 + pmet_R04027 -> | 0 | - | - | -
Amine:oxygen oxidoreductase (deaminating) (copper-containing) | 5.96524e-05 prot_KAI7844054.1 [0] + pmet_R04027 [boundary] -> | several | - | - | -
Amine:oxygen oxidoreductase (deaminating) (copper-containing) | 2.16801e-05 prot_KAI7844182.1 [0] + pmet_R04027 [boundary] -> | several | - | - | -

Genes: KAI7844182.1, KAI7844054.1

Subsystem: Tropane, piperidine and pyridine alkaloid biosynthesis